# Benzoate degradation - Salinicola sp. JS01
KEGG pathway sajs00362
Organism: Salinicola sp. JS01 (Prokaryotes > Bacteria > other Gammaproteobacteria > Salinicola)
Projected from a reference pathway through KEGG orthologs, so not all of it need apply to this organism.
Class: Metabolism > Xenobiotics biodegradation and metabolism

Reactions
2-Oxo-2,3-dihydrofuran-5-acetate => 3-Oxoadipate. 2-Oxo-2,3-dihydrofuran-5-acetate + H2O <=> 3-Oxoadipate (R02991, EC 3.1.1.24). Catalysed by 3-oxoadipate enol-lactonase / 4-carboxymuconolactone decarboxylase: QO259_01860.
3-Oxoadipyl-CoA => Succinyl-CoA + Acetyl-CoA. Succinyl-CoA + Acetyl-CoA <=> CoA + 3-Oxoadipyl-CoA (R00829, EC 2.3.1.16, 2.3.1.174). Catalysed by acetyl-CoA acyltransferase: fadA (QO259_06785); 3-oxoadipyl-CoA thiolase: pcaF (QO259_01850).
3,4-Dihydroxybenzoate => 3-Carboxy-cis,cis-muconate. 3,4-Dihydroxybenzoate + Oxygen <=> 3-Carboxy-cis,cis-muconate (R01631, EC 1.13.11.3). Catalysed by protocatechuate 3,4-dioxygenase, alpha subunit: pcaG (QO259_01875); protocatechuate 3,4-dioxygenase, beta subunit: pcaH (QO259_01870).
3-Carboxy-cis,cis-muconate => 2-Carboxy-2,5-dihydro-5-oxofuran-2-acetate. 2-Carboxy-2,5-dihydro-5-oxofuran-2-acetate <=> 3-Carboxy-cis,cis-muconate (R03307, EC 5.5.1.2). Catalysed by 3-carboxy-cis,cis-muconate cycloisomerase: QO259_01835.
2-Carboxy-2,5-dihydro-5-oxofuran-2-acetate <=> 2-Oxo-2,3-dihydrofuran-5-acetate. 2-Carboxy-2,5-dihydro-5-oxofuran-2-acetate <=> 2-Oxo-2,3-dihydrofuran-5-acetate + CO2 (R03470, EC 4.1.1.44). Catalysed by 4-carboxymuconolactone decarboxylase: QO259_09880, QO259_10145; 3-oxoadipate enol-lactonase / 4-carboxymuconolactone decarboxylase: QO259_01860.
Parapyruvate => Pyruvate. Parapyruvate <=> 2 Pyruvate (R00008, EC 4.1.3.17). Catalysed by 4-hydroxy-4-methyl-2-oxoglutarate aldolase: QO259_13015.
4-Hydroxybenzoate <=> 3,4-Dihydroxybenzoate. 4-Hydroxybenzoate + Oxygen + NADPH + H+ <=> 3,4-Dihydroxybenzoate + NADP+ + H2O (R01298, EC 1.14.13.2). Catalysed by p-hydroxybenzoate 3-monooxygenase: pobA (QO259_01890).
4-Hydroxybenzoyl-CoA => 4-Hydroxybenzoate. 4-Hydroxybenzoyl-CoA + H2O <=> 4-Hydroxybenzoate + CoA (R01301, EC 3.1.2.23). Catalysed by 4-hydroxybenzoyl-CoA thioesterase: ybgC (QO259_08320).
3-Oxopimeloyl-CoA => Glutaryl-CoA. 3-Oxopimeloyl-CoA + CoA <=> Glutaryl-CoA + Acetyl-CoA (R05586, EC 2.3.1.16). Catalysed by acetyl-CoA acyltransferase: fadA.
Glutaryl-CoA => Crotonoyl-CoA. Glutaryl-CoA + Electron-transferring flavoprotein <=> Crotonoyl-CoA + Reduced electron-transferring flavoprotein + CO2 (R02488, EC 1.3.8.6). Catalysed by glutaryl-CoA dehydrogenase: QO259_09065.
Acetoacetyl-CoA => Acetyl-CoA. 2 Acetyl-CoA <=> CoA + Acetoacetyl-CoA (R00238, EC 2.3.1.16, 2.3.1.9). Catalysed by acetyl-CoA C-acetyltransferase: QO259_01465, QO259_03210, QO259_18450; acetyl-CoA acyltransferase: fadA.
4-Carboxy-4-hydroxy-2-oxoadipate <=> Oxaloacetate + Pyruvate (R00350, EC 4.1.3.17). Catalysed by 4-hydroxy-4-methyl-2-oxoglutarate aldolase: QO259_13015.
